A KEGG organism pathway
Organism: Opacimonas immobilis (Prokaryotes > Bacteria > other Gammaproteobacteria > Opacimonas)
Derived from the reference map by orthology, which does not show that the pathway is active here.
Only part of this genome's gene assignments is listed here.

Reaction sequence 1 (genes listed for only part of it):
1) Pimeloyl-[acyl-carrier protein] => 8-Amino-7-oxononanoate. Reaction R10124.
2) New starting compound: Pimeloyl-CoA => 8-Amino-7-oxononanoate. Reaction R03210.
3) 8-Amino-7-oxononanoate => 7,8-Diaminononanoate. S-Adenosyl-L-methionine + 8-Amino-7-oxononanoate <=> S-Adenosyl-4-methylthio-2-oxobutanoate + 7,8-Diaminononanoate (R03231, EC 2.6.1.62). Catalysed by adenosylmethionine---8-amino-7-oxononanoate aminotransferase: bioA (ACM613_07605).
4) 7,8-Diaminononanoate => Dethiobiotin. ATP + 7,8-Diaminononanoate + CO2 <=> ADP + Orthophosphate + Dethiobiotin (R03182, EC 6.3.3.3). Catalysed by dethiobiotin synthetase: bioD (ACM613_07625).
5) Dethiobiotin => Biotin. Dethiobiotin + Sulfur donor + 2 S-Adenosyl-L-methionine + 2 e- + 2 H+ <=> Biotin + 2 L-Methionine + 2 5'-Deoxyadenosine (R01078, EC 2.8.1.6). Catalysed by biotin synthase: bioB (ACM613_07610).

Reaction sequence 2 (genes listed for only part of it):
1) Malonyl-[acyl-carrier protein] => Malonyl-[acp] methyl ester. S-Adenosyl-L-methionine + Malonyl-[acyl-carrier protein] <=> S-Adenosyl-L-homocysteine + Malonyl-[acp] methyl ester (R09543, EC 2.1.1.197). Catalysed by malonyl-CoA O-methyltransferase: ACM613_07620.
2) Malonyl-[acp] methyl ester => 3-Ketoglutaryl-[acp] methyl ester. Malonyl-[acp] methyl ester + Malonyl-[acyl-carrier protein] <=> 3-Ketoglutaryl-[acp] methyl ester + CO2 + Acyl-carrier protein (R10115, EC 2.3.1.179, 2.3.1.41). Catalysed by 3-oxoacyl-[acyl-carrier-protein] synthase I: fabB (ACM613_11080); 3-oxoacyl-[acyl-carrier-protein] synthase II: fabF (ACM613_08165).
3) 3-Ketoglutaryl-[acp] methyl ester => 3-Hydroxyglutaryl-[acp] methyl ester. 3-Ketoglutaryl-[acp] methyl ester + NADPH + H+ <=> 3-Hydroxyglutaryl-[acp] methyl ester + NADP+ (R10116, EC 1.1.1.100). Catalysed by 3-oxoacyl-[acyl-carrier protein] reductase: fabG (ACM613_08155).
4) 3-Hydroxyglutaryl-[acp] methyl ester => Enoylglutaryl-[acp] methyl ester. 3-Hydroxyglutaryl-[acp] methyl ester <=> Enoylglutaryl-[acp] methyl ester + H2O (R10117, EC 4.2.1.59). Catalysed by 3-hydroxyacyl-[acyl-carrier-protein] dehydratase: fabZ (ACM613_11470).
5) Enoylglutaryl-[acp] methyl ester => Glutaryl-[acp] methyl ester. Reaction R10118.
6) Glutaryl-[acp] methyl ester => 3-Ketopimeloyl-[acp] methyl ester. Glutaryl-[acp] methyl ester + Malonyl-[acyl-carrier protein] <=> 3-Ketopimeloyl-[acp] methyl ester + CO2 + Acyl-carrier protein (R10119, EC 2.3.1.179, 2.3.1.41). Catalysed by 3-oxoacyl-[acyl-carrier-protein] synthase I: fabB; 3-oxoacyl-[acyl-carrier-protein] synthase II: fabF.
7) 3-Ketopimeloyl-[acp] methyl ester => 3-Hydroxypimeloyl-[acp] methyl ester. 3-Ketopimeloyl-[acp] methyl ester + NADPH + H+ <=> 3-Hydroxypimeloyl-[acp] methyl ester + NADP+ (R10120, EC 1.1.1.100). Catalysed by 3-oxoacyl-[acyl-carrier protein] reductase: fabG.
8) 3-Hydroxypimeloyl-[acp] methyl ester => Enoylpimeloyl-[acp] methyl ester. 3-Hydroxypimeloyl-[acp] methyl ester <=> Enoylpimeloyl-[acp] methyl ester + H2O (R10121, EC 4.2.1.59). Catalysed by 3-hydroxyacyl-[acyl-carrier-protein] dehydratase: fabZ.
9) Enoylpimeloyl-[acp] methyl ester => Pimeloyl-[acyl-carrier protein] methyl ester. Reaction R10122.
10) Pimeloyl-[acyl-carrier protein] methyl ester => Pimeloyl-[acyl-carrier protein]. Pimeloyl-[acyl-carrier protein] methyl ester + H2O <=> Pimeloyl-[acyl-carrier protein] + Methanol (R09725, EC 3.1.1.85). Catalysed by pimeloyl-[acyl-carrier protein] methyl ester esterase: bioH (ACM613_02485).

Further reactions:
- 8-Amino-7-(carboxyamino)nonanoate => Dethiobiotin. 8-Amino-7-(carboxyamino)nonanoate + ATP <=> Dethiobiotin + ADP + Orthophosphate (R12934, EC 6.3.3.3). Catalysed by dethiobiotin synthetase: bioD.
- Biotin => Biotinyl-5'-AMP. ATP + Biotin <=> Diphosphate + Biotinyl-5'-AMP (R01074, EC 6.3.4.15). Catalysed by BirA family transcriptional regulator, biotin operon repressor / biotin---[acetyl-CoA-carboxylase] ligase: birA (ACM613_01230).
- Biotinyl-5'-AMP => Holo-[carboxylase]. Biotinyl-5'-AMP + Apo-[carboxylase] <=> AMP + Holo-[carboxylase] (R05145, EC 6.3.4.15). Catalysed by BirA family transcriptional regulator, biotin operon repressor / biotin---[acetyl-CoA-carboxylase] ligase: birA.

Name of this pathway: Biotin metabolism - Opacimonas immobilis
KEGG pathway oim00780
Class: Metabolism > Metabolism of cofactors and vitamins

Biotin (vitamin H or vitamin B7) is the essential cofactor of biotin-dependent carboxylases, such as pyruvate carboxylase and acetyl-CoA carboxylase. Mammals cannot synthesize biotin, while in bacteria, fungi, and plants it is synthesized from pimelate thioester through different pathways. In E. coli and many organisms, pimelate thioester is derived from malonyl-ACP. The pathway starts with the methylation to malonyl-ACP methyl ester, followed by the fatty acid chain elongation cycle to form pimeloyl-ACP methyl ester, which is then demethylated to form pimeloyl-ACP. Pimeloyl-ACP is converted to biotin through the final four steps in the biotin bicyclic ring assembly, which are conserved among biotin-producing organisms. In B. subtilis, biotin is derived from pimeloyl-ACP formed by oxidative cleavage of long-chain acyl-ACPs. Some bacteria synthesize biotin from pimeloyl-CoA derived from pimelate. Biotin is covalently attached to biotin-dependent carboxylase by biotin protein ligase, also known as holocarboxylase synthase in mammals, to form an active holocarboxylase. After degradation of the biotinylated carboxylase into biocytin, it is further degraded by biotinidase to release free biotin, which is recycled in holocarboxylase synthesis. Biotin is catabolized by beta-oxidation of the valeric acid side chain or oxidation of sulfur in the heterocyclic ring.

Modules complete in this genome:
- Biotin biosynthesis, pimeloyl-ACP/CoA => biotin (M00123)
